MapMan bin: RNA biosynthesis > RNA polymerase III-dependent transcription
Species: Glycine max
Database: MapMan bin assignment (MapMan store resource 533)
Identifier: 15.4
Parent bin: RNA biosynthesis
Child terms with annotated genes: RNA biosynthesis > RNA polymerase III-dependent transcription > TATA-box-binding protein (TBP) (6); RNA biosynthesis > RNA polymerase III-dependent transcription > transcription factor (TFIIIa) (2); RNA biosynthesis > RNA polymerase III-dependent transcription > TFIIIb transcription factor complex (6); RNA biosynthesis > RNA polymerase III-dependent transcription > TFIIIc transcription factor complex (13); RNA biosynthesis > RNA polymerase III-dependent transcription > TFIIIe transcription factor complex (8); RNA biosynthesis > RNA polymerase III-dependent transcription > TFIIIf transcription factor heterodimer (5); RNA biosynthesis > RNA polymerase III-dependent transcription > regulatory protein (MAF1) (2); RNA biosynthesis > RNA polymerase III-dependent transcription > nascent RNA chaperone (LA) (4)

RNA biosynthesis > RNA polymerase III-dependent transcription > TATA-box-binding protein (TBP) (6):
- LOC100804848 (TATA-box-binding protein)
- LOC100790566 (TATA-box-binding protein)
- LOC100810213 (TATA-box-binding protein-like)
- glyma.02g057100
- TBP1 (TATA-box binding protein)
- LOC100810845 (TATA-box-binding protein)

RNA biosynthesis > RNA polymerase III-dependent transcription > transcription factor (TFIIIa) (2):
- LOC100801812 (transcription factor IIIA)
- LOC100800196 (transcription factor IIIA)

RNA biosynthesis > RNA polymerase III-dependent transcription > TFIIIb transcription factor complex (6):
- LOC100789154 (transcription factor IIIB 90 kDa subunit)
- LOC100809837 (uncharacterized LOC100809837)
- glyma.10g205200
- LOC100817609 (transcription factor IIIB 90 kDa subunit)
- glyma.20g185200
- LOC100792788 (uncharacterized LOC100792788)

RNA biosynthesis > RNA polymerase III-dependent transcription > TFIIIc transcription factor complex (13):
glyma.07g124800, glyma.17g219800, LOC100782116, LOC100785164, LOC100788212, LOC100804533, LOC100811480, LOC100813793, LOC100814813, LOC100816100, LOC100816444, LOC100819979, LOC102670158

RNA biosynthesis > RNA polymerase III-dependent transcription > TFIIIe transcription factor complex (8):
LOC100783276, LOC100784750, LOC100785693, LOC100789276, LOC100803947, LOC100804236, LOC100810279, LOC102668398

RNA biosynthesis > RNA polymerase III-dependent transcription > TFIIIf transcription factor heterodimer (5):
- LOC100817982 (uncharacterized LOC100817982)
- LOC100782982 (uncharacterized LOC100782982)
- LOC100780965 (DNA-directed RNA polymerase III subunit RPC5)
- LOC100802173 (uncharacterized LOC100802173)
- LOC100787575 (uncharacterized LOC100787575)

RNA biosynthesis > RNA polymerase III-dependent transcription > regulatory protein (MAF1) (2):
LOC100793226 LOC100793357

RNA biosynthesis > RNA polymerase III-dependent transcription > nascent RNA chaperone (LA) (4):
- LOC100786016 (la protein 1)
- LOC100787642 (la protein 1)
- LOC100792984 (la protein 1)
- LOC100803099 (la protein 1)
